Pathway: Folate biosynthesis - Chloroflexus aurantiacus
KEGG pathway cau00790
Organism: Chloroflexus aurantiacus (Prokaryotes > Bacteria > Chloroflexota > Chloroflexus)
Genes are placed on KEGG's reference pathway by orthology. The organism may not use every step.
Class: Metabolism > Metabolism of cofactors and vitamins

Molybdenum cofactor biosynthesis, GTP => molybdenum cofactor (module M00880, complete in this genome):
(1) GTP => (8S)-3',8-Cyclo-7,8-dihydroguanosine 5'-triphosphate. GTP + S-Adenosyl-L-methionine + Reduced acceptor <=> (8S)-3',8-Cyclo-7,8-dihydroguanosine 5'-triphosphate + 5'-Deoxyadenosine + L-Methionine + Acceptor (R09394, EC 4.1.99.22). Catalysed by GTP 3',8-cyclase: Caur_1179.
(2) (8S)-3',8-Cyclo-7,8-dihydroguanosine 5'-triphosphate => Precursor Z. (8S)-3',8-Cyclo-7,8-dihydroguanosine 5'-triphosphate + H2O <=> Precursor Z + Diphosphate (R11372, EC 4.6.1.17). Catalysed by cyclic pyranopterin monophosphate synthase: Caur_0765.
(3) Precursor Z => Molybdopterin. Precursor Z + 2 Thiocarboxy-[sulfur-carrier protein] <=> Molybdopterin + 2 Sulfur-carrier protein (R09395, EC 2.8.1.12). Catalysed by molybdopterin synthase catalytic subunit: Caur_1872.
(4) Molybdopterin => Adenylated molybdopterin. ATP + Molybdopterin <=> Diphosphate + Adenylated molybdopterin (R09726, EC 2.7.7.75). Catalysed by molybdopterin adenylyltransferase: Caur_0396.
(5) Adenylated molybdopterin => Molybdoenzyme molybdenum cofactor. Adenylated molybdopterin + Molybdate <=> Molybdoenzyme molybdenum cofactor + AMP + H2O (R09735, EC 2.10.1.1). Catalysed by molybdopterin molybdotransferase: Caur_2104.

Tetrahydrofolate biosynthesis, GTP => THF (module M00126, partly present):
(1) GTP => Formamidopyrimidine nucleoside triphosphate. GTP + H2O <=> Formamidopyrimidine nucleoside triphosphate (R00428, EC 3.5.4.16). Catalysed by GTP cyclohydrolase IA: Caur_2641.
(2) Formamidopyrimidine nucleoside triphosphate => 2,5-Diaminopyrimidine nucleoside triphosphate. Formamidopyrimidine nucleoside triphosphate + H2O <=> 2,5-Diaminopyrimidine nucleoside triphosphate + Formate (R05046, EC 3.5.4.16). Catalysed by GTP cyclohydrolase IA: Caur_2641.
(3) 2,5-Diaminopyrimidine nucleoside triphosphate <=> 2,5-Diamino-6-(5'-triphosphoryl-3',4'-trihydroxy-2'-oxopentyl)-amino-4-oxopyrimidine (R05048, EC 3.5.4.16). Catalysed by GTP cyclohydrolase IA: Caur_2641.
(4) 2,5-Diamino-6-(5'-triphosphoryl-3',4'-trihydroxy-2'-oxopentyl)-amino-4-oxopyrimidine => 7,8-Dihydroneopterin 3'-triphosphate. 7,8-Dihydroneopterin 3'-triphosphate + H2O <=> 2,5-Diamino-6-(5'-triphosphoryl-3',4'-trihydroxy-2'-oxopentyl)-amino-4-oxopyrimidine (R04639, EC 3.5.4.16). Catalysed by GTP cyclohydrolase IA: Caur_2641.
(5) 7,8-Dihydroneopterin 3'-triphosphate => Dihydroneopterin phosphate. Reaction R04638. No gene is listed for this step.
(6) Dihydroneopterin phosphate => 7,8-Dihydroneopterin. Reaction R04621. No gene is listed for this step.
- Alternative to steps 5-6: 7,8-Dihydroneopterin 3'-triphosphate => 7,8-Dihydroneopterin. 7,8-Dihydroneopterin 3'-triphosphate + 3 H2O <=> 7,8-Dihydroneopterin + 3 Orthophosphate (R04620, EC 3.1.3.1). Catalysed by alkaline phosphatase: Caur_2536.
(7) 7,8-Dihydroneopterin => 6-(Hydroxymethyl)-7,8-dihydropterin. 7,8-Dihydroneopterin <=> Glycolaldehyde + 6-(Hydroxymethyl)-7,8-dihydropterin (R03504, EC 4.1.2.25). Catalysed by 7,8-dihydroneopterin aldolase/epimerase/oxygenase: Caur_0156.
(8) 6-(Hydroxymethyl)-7,8-dihydropterin => 6-Hydroxymethyl-7,8-dihydropterin diphosphate. Reaction R03503. No gene is listed for this step.
(9) From the product of step 7: 6-(Hydroxymethyl)-7,8-dihydropterin => Dihydropteroate. Reaction R03066. No gene is listed for this step.
(10) From the product of step 8: 6-Hydroxymethyl-7,8-dihydropterin diphosphate => Dihydropteroate. Reaction R03067. No gene is listed for this step.
(11) Dihydropteroate => Dihydrofolate. ATP + Dihydropteroate + L-Glutamate <=> ADP + Orthophosphate + Dihydrofolate (R02237, EC 6.3.2.12, 6.3.2.17). Catalysed by dihydrofolate synthase / folylpolyglutamate synthase: Caur_0436.
(12) Dihydrofolate <=> Tetrahydrofolate. Reaction R00936 or R00939. No gene is listed for this step.

Further reactions:
- GTP => 2,5-Diamino-6-(5-phospho-D-ribosylamino)pyrimidin-4(3H)-one. GTP + 4 H2O <=> Formate + 2,5-Diamino-6-(5-phospho-D-ribosylamino)pyrimidin-4(3H)-one + 2 Orthophosphate (R00425, EC 3.5.4.25). Catalysed by GTP cyclohydrolase II: Caur_0359; 3,4-dihydroxy 2-butanone 4-phosphate synthase / GTP cyclohydrolase II: Caur_2201.
- 7,8-Dihydroneopterin 3'-triphosphate => 6-Carboxy-5,6,7,8-tetrahydropterin. 7,8-Dihydroneopterin 3'-triphosphate + H2O <=> 6-Carboxy-5,6,7,8-tetrahydropterin + Acetaldehyde + Triphosphate (R09959, EC 4.1.2.50). Catalysed by 6-pyruvoyltetrahydropterin/6-carboxytetrahydropterin synthase: Caur_0159, Caur_2640.
- 7,8-Dihydroneopterin 3'-triphosphate => 6-Pyruvoyltetrahydropterin. 7,8-Dihydroneopterin 3'-triphosphate <=> 6-Pyruvoyltetrahydropterin + Triphosphate (R04286, EC 4.2.3.12). Catalysed by 6-pyruvoyltetrahydropterin/6-carboxytetrahydropterin synthase: Caur_0159, Caur_2640.
- 7,8-Dihydroneopterin => 7,8-Dihydroxanthopterin. 7,8-Dihydroneopterin + Oxygen <=> 7,8-Dihydroxanthopterin + Formate + Glycolaldehyde (R11037, EC 1.13.11.81). Catalysed by 7,8-dihydroneopterin aldolase/epimerase/oxygenase: Caur_0156.
- 7,8-Dihydroneopterin <=> 7,8-Dihydromonapterin (R11073, EC 5.1.99.8). Catalysed by 7,8-dihydroneopterin aldolase/epimerase/oxygenase: Caur_0156.
- Tetrahydrofolate <=> THF-L-glutamate. ATP + Tetrahydrofolate + L-Glutamate <=> ADP + Orthophosphate + THF-L-glutamate (R00942, EC 6.3.2.17). Catalysed by dihydrofolate synthase / folylpolyglutamate synthase: Caur_0436.
- Tetrahydrobiopterin => 4a-Hydroxytetrahydrobiopterin. L-Phenylalanine + Tetrahydrobiopterin + Oxygen <=> L-Tyrosine + 4a-Hydroxytetrahydrobiopterin (R07211, EC 1.14.16.1). Catalysed by phenylalanine-4-hydroxylase: Caur_2799.
- 4a-Hydroxytetrahydrobiopterin => Dihydrobiopterin. 4a-Hydroxytetrahydrobiopterin <=> Dihydrobiopterin + H2O (R04734, EC 4.2.1.96). Catalysed by 4a-hydroxytetrahydrobiopterin dehydratase: Caur_3165.
- Molybdoenzyme molybdenum cofactor => Guanylyl molybdenum cofactor. Molybdoenzyme molybdenum cofactor + GTP <=> Guanylyl molybdenum cofactor + Diphosphate (R11581, EC 2.7.7.77). Catalysed by molybdenum cofactor guanylyltransferase: Caur_2502.
- THF-polyglutamate <=> THF-polyglutamate. ATP + THF-polyglutamate(n) + L-Glutamate <=> ADP + Orthophosphate + THF-polyglutamate(n+1) (R04241, EC 6.3.2.17). Catalysed by dihydrofolate synthase / folylpolyglutamate synthase: Caur_0436.

Compounds on the reference map, across all species:
GTP; Tetrahydrofolate; 5-Phospho-alpha-D-ribose 1-diphosphate; 4-Hydroxybenzoate; Chorismate; Glycolaldehyde; Dihydrobiopterin; Tetrahydrobiopterin; Dihydrofolate; Folate; 4-Aminobenzoate; Sepiapterin; Dihydropteroate; 5,6,7,8-Tetrahydromethanopterin; 6-(Hydroxymethyl)-7,8-dihydropterin; 2,5-Diamino-6-(5-phospho-D-ribosylamino)pyrimidin-4(3H)-one; Pyrimidodiazepine; 7,8-Dihydrobiopterin; THF-polyglutamate; 6-Pyruvoyltetrahydropterin; 6-Lactoyl-5,6,7,8-tetrahydropterin; 6-Hydroxymethyl-7,8-dihydropterin diphosphate; 7,8-Dihydroneopterin; 7,8-Dihydroneopterin 3'-triphosphate; Formamidopyrimidine nucleoside triphosphate; 2,5-Diaminopyrimidine nucleoside triphosphate; Molybdopterin; Dihydroneopterin phosphate; Neopterin; 7,8-Dihydromethanopterin; 2,5-Diamino-6-(5'-triphosphoryl-3',4'-trihydroxy-2'-oxopentyl)-amino-4-oxopyrimidine; Biopterin; THF-L-glutamate; 4-Amino-4-deoxychorismate; 4a-Hydroxytetrahydrobiopterin; 7-Cyano-7-carbaguanine; 7-Aminomethyl-7-carbaguanine; Molybdoenzyme molybdenum cofactor; Precursor Z; Tetrahydrosarcinapterin; Adenylated molybdopterin; Guanylyl molybdenum cofactor; 6-Carboxy-5,6,7,8-tetrahydropterin; 7-Carboxy-7-carbaguanine; L-threo-Tetrahydrobiopterin; 4-(beta-D-Ribofuranosyl)aniline 5'-phosphate; N-[(7,8-Dihydropterin-6-yl)methyl]-4-(beta-D-ribofuranosyl)aniline 5'-phosphate; 7,8-Dihydroneopterin 2'-phosphate; 7,8-Dihydroneopterin 2',3'-cyclic phosphate; 5,6,7,8-Tetrahydromonapterin; 7,8-Dihydromonapterin; 7,8-Dihydroxanthopterin; 7,8-Dihydromonapterin 3'-triphosphate; 4-(beta-D-Ribofuranosyl)phenol 5'-phosphate; (8S)-3',8-Cyclo-7,8-dihydroguanosine 5'-triphosphate; Cytidylyl molybdenum cofactor; Thio-molybdenum cofactor; 6-(1'-Hydroxy-2'-oxopropyl)-tetrahydropterin

Modules complete in this genome:
- Molybdenum cofactor biosynthesis, GTP => molybdenum cofactor (M00880)

Related pathways:
- Purine metabolism; Benzoate degradation; Phenylalanine, tyrosine and tryptophan biosynthesis; One carbon pool by folate; Methane metabolism
